A KEGG organism pathway
Organism: Caldimonas aquatica (Prokaryotes > Bacteria > Betaproteobacteria > Caldimonas)
The steps and any description are KEGG's general ones. This genome's genes are matched to them by orthology.

## Reactions
3-Hydroxy-3-(4-methylpent-3-en-1-yl)glutaryl-CoA => 7-Methyl-3-oxo-6-octenoyl-CoA. 3-Hydroxy-3-(4-methylpent-3-en-1-yl)glutaryl-CoA <=> 7-Methyl-3-oxo-6-octenoyl-CoA + Acetate (R08090, EC 4.1.3.4). Catalysed by hydroxymethylglutaryl-CoA lyase: OMP39_12460.
7-Methyl-3-oxo-6-octenoyl-CoA => 5-Methylhex-4-enoyl-CoA. 7-Methyl-3-oxo-6-octenoyl-CoA + CoA <=> 5-Methylhex-4-enoyl-CoA + Acetyl-CoA (R08091, EC 2.3.1.16). Catalysed by acetyl-CoA acyltransferase: OMP39_02545.
(2E)-5-Methylhexa-2,4-dienoyl-CoA => 3-Hydroxy-5-methylhex-4-enoyl-CoA. (2E)-5-Methylhexa-2,4-dienoyl-CoA + H2O <=> 3-Hydroxy-5-methylhex-4-enoyl-CoA (R08093, EC 4.2.1.17). Catalysed by enoyl-CoA hydratase: OMP39_03125.
5-Methyl-3-oxo-4-hexenoyl-CoA => 3-Methylcrotonyl-CoA. 5-Methyl-3-oxo-4-hexenoyl-CoA + CoA <=> 3-Methylcrotonyl-CoA + Acetyl-CoA (R08095, EC 2.3.1.16). Catalysed by acetyl-CoA acyltransferase: OMP39_02545.
cis-2-Methyl-5-isopropylhexa-2,5-dienoyl-CoA => 3-Hydroxy-2,6-dimethyl-5-methylene-heptanoyl-CoA. cis-2-Methyl-5-isopropylhexa-2,5-dienoyl-CoA + H2O <=> 3-Hydroxy-2,6-dimethyl-5-methylene-heptanoyl-CoA (R06411, EC 4.2.1.17). Catalysed by enoyl-CoA hydratase: OMP39_03125.
trans-2-Methyl-5-isopropylhexa-2,5-dienoyl-CoA => 3-Hydroxy-2,6-dimethyl-5-methylene-heptanoyl-CoA. trans-2-Methyl-5-isopropylhexa-2,5-dienoyl-CoA + H2O <=> 3-Hydroxy-2,6-dimethyl-5-methylene-heptanoyl-CoA (R06412, EC 4.2.1.17). Catalysed by enoyl-CoA hydratase: OMP39_03125.

Name of this pathway: Pinene, camphor and geraniol degradation - Caldimonas aquatica
KEGG pathway saqa00907
Class: Metabolism > Metabolism of terpenoids and polyketides
